N-acetylmuramate degradation in Corallococcus exercitus

Class: Amino-sugar metabolism. Proteins placed by automatic annotation (unreviewed entries).

Member: N-acetylmuramic acid 6-phosphate etherase (EC 4.2.1.126). Genes: murQ (HMI49_24055, A0A7Y4KMC1)
  N-acetyl-D-muramate 6-phosphate + H2O = N-acetyl-D-glucosamine 6-phosphate + (R)-lactate [RHEA:26410]
